MapMan bin: Carbohydrate metabolism > fermentation > acetic acid biosynthesis
Species: Brassica napus
Database: MapMan bin assignment (PLAZA 5.0)
Identifier: 3.11.1
Parent bin: Carbohydrate metabolism > fermentation
Child terms with annotated genes: Carbohydrate metabolism > fermentation > acetic acid biosynthesis > pyruvate decarboxylase (PDC) (5); Carbohydrate metabolism > fermentation > acetic acid biosynthesis > alcohol dehydrogenase (ADH) (4); Carbohydrate metabolism > fermentation > acetic acid biosynthesis > aldehyde dehydrogenase (ALDH2B) (7)

Carbohydrate metabolism > fermentation > acetic acid biosynthesis > pyruvate decarboxylase (PDC) (5):
A10p12280 BNapus_Darmor_BZH_scaffold_167p00210 C02p00220 C09p45490 C09p74630

Carbohydrate metabolism > fermentation > acetic acid biosynthesis > alcohol dehydrogenase (ADH) (4):
A07p28080 A07p42690 C06p31450 C06p51280

Carbohydrate metabolism > fermentation > acetic acid biosynthesis > aldehyde dehydrogenase (ALDH2B) (7):
- C05p22980
- A06p27400
- A09p41020
- A06p19640
- C08p22920
- C08p22110
- A08p28010
